Proteasomal Pup-dependent pathway in Streptomyces shenzhenensis

Class: Protein degradation. Proteins placed by automatic annotation (unreviewed entries).

Other members. Genes: prcB (CTZ28_06275, A0A3M0ICT2), prcA (CTZ28_06280, A0A3M0ID01), pup (CTZ28_06265, A0A3M0IDP7), pafA (CTZ28_06295, A0A3M0IEF2), prcB (CTZ28_11375, A0A3M0IV66)
